EMBL GEMs Pseudodonghicola xiamenensis DSM 18339: Threonine and Lysine Metabolism
Organism: Pseudodonghicola xiamenensis DSM 18339
12 reactions and 16 genes.
The model file names no subsystems; reactions are grouped by the subsystem or pathway that their identifiers have in BiGG, VMH, KEGG or MetaCyc, so a group may be only a fragment of its pathway.

1. Aspartate kinase (ASPK), EC 2.7.2.4
   L-Aspartate + ATP ⇌ 4-Phospho-L-aspartate + ADP  (cytosol)
   Genes: WP_028094875.1 or WP_028095696.1

2. Aspartate-semialdehyde dehydrogenase (ASAD), EC 1.2.1.11
   L-Aspartate 4-semialdehyde + NADP+ + Phosphate ⇌ 4-Phospho-L-aspartate + H+ + NADPH  (cytosol)
   Genes: WP_028094840.1

3. L-allo-threonine dehydrogenase (ATHRDHr), EC 1.1.1.381
   L-Allo-threonine + NADP+ ⇌ L-2-Amino-3-oxobutanoate + H+ + NADPH  (cytosol)
   Genes: WP_028095279.1

4. Homoserine dehydrogenase (NADPH) (HSDy), EC 1.1.1.3
   L-Homoserine + NADP+ ⇌ L-Aspartate 4-semialdehyde + H+ + NADPH  (cytosol)
   Genes: WP_028093767.1

5. Dihydrodipicolinate synthase (DHDPS)
   L-Aspartate 4-semialdehyde + Pyruvate → 2,3-Dihydrodipicolinate + H+ + 2 H2O  (cytosol)
   Genes: WP_028092445.1

6. Dihydrodipicolinate reductase (NADPH) (DHDPRy), EC 1.3.1.26
   2,3-Dihydrodipicolinate + H+ + NADPH → NADP+ + 2,3,4,5-Tetrahydrodipicolinate  (cytosol)
   Genes: WP_028092891.1

7. Tetrahydrodipicolinate succinylase (THDPS), EC 2.3.1.117
   H2O + Succinyl-CoA + 2,3,4,5-Tetrahydrodipicolinate → CoA + N-Succinyl-2-L-amino-6-oxoheptanedioate  (cytosol)
   Genes: WP_028092843.1

8. Succinyldiaminopimelate transaminase (SDPTA), EC 2.6.1.17
   2-Oxoglutarate + N-Succinyl-LL-2,6-diaminoheptanedioate ⇌ L-Glutamate + N-Succinyl-2-L-amino-6-oxoheptanedioate  (cytosol)
   Genes: WP_028092865.1 or WP_028094998.1 or WP_051312287.1

9. Succinyl-diaminopimelate desuccinylase (SDPDS), EC 3.5.1.18
   H2O + N-Succinyl-LL-2,6-diaminoheptanedioate → LL-2,6-Diaminoheptanedioate + Succinate  (cytosol)
   Genes: WP_028092839.1 or WP_028095142.1

10. Diaminopimelate epimerase (DAPE), EC 5.1.1.7
   LL-2,6-Diaminoheptanedioate ⇌ Meso-2,6-Diaminoheptanedioate  (cytosol)
   Genes: WP_028093461.1

11. Diaminopimelate decarboxylase (DAPDC), EC 4.1.1.20
   Meso-2,6-Diaminoheptanedioate + H+ → CO2 + L-Lysine  (cytosol)
   Genes: WP_028093284.1

12. Threonine synthase (THRS), EC 4.2.3.1
   H2O + O-Phospho-L-homoserine → Phosphate + L-Threonine  (cytosol)
   Genes: WP_028093998.1

Genes: WP_028094840.1, WP_028094875.1, WP_028095696.1, WP_028095279.1, WP_028093284.1, WP_028093461.1, WP_028092891.1, WP_028092445.1, WP_028093767.1, WP_028092839.1, WP_028095142.1, WP_028092865.1, WP_028094998.1, WP_051312287.1, WP_028092843.1, WP_028093998.1